MapMan bin: Protein modification > glycosylation > N-linked glycosylation > dolichol-phosphate-linked oligosaccharide precursor assembly
Species: Oryza sativa Kitaake
Database: MapMan bin assignment (PLAZA 5.0)
Identifier: 18.1.1.4
Parent bin: Protein modification > glycosylation > N-linked glycosylation
Child terms with annotated genes: Protein modification > glycosylation > N-linked glycosylation > dolichol-phosphate-linked oligosaccharide precursor assembly > UDP-N-acetylglucosamine-phosphate transferase (ALG7) (1); Protein modification > glycosylation > N-linked glycosylation > dolichol-phosphate-linked oligosaccharide precursor assembly > alpha-1,3-glucosyltransferase (ALG8) (1); Protein modification > glycosylation > N-linked glycosylation > dolichol-phosphate-linked oligosaccharide precursor assembly > alpha-1,2 glucosyltransferase (ALG10) (1); Protein modification > glycosylation > N-linked glycosylation > dolichol-phosphate-linked oligosaccharide precursor assembly > flippase (RFT1) (1); Protein modification > glycosylation > N-linked glycosylation > dolichol-phosphate-linked oligosaccharide precursor assembly > ALG13-ALG14 UDP-N-acetylglucosamine transferase heterodimer (2); Protein modification > glycosylation > N-linked glycosylation > dolichol-phosphate-linked oligosaccharide precursor assembly > beta-1,4-mannosyl-transferase (ALG1) (2); Protein modification > glycosylation > N-linked glycosylation > dolichol-phosphate-linked oligosaccharide precursor assembly > alpha-1,3/1,6-mannosyltransferase (ALG2) (1); Protein modification > glycosylation > N-linked glycosylation > dolichol-phosphate-linked oligosaccharide precursor assembly > alpha-1,2-mannosyltransferase (ALG11) (1); Protein modification > glycosylation > N-linked glycosylation > dolichol-phosphate-linked oligosaccharide precursor assembly > alpha-1,6 mannosyltransferase (ALG12) (1); Protein modification > glycosylation > N-linked glycosylation > dolichol-phosphate-linked oligosaccharide precursor assembly > alpha-1,3-mannosyltransferase (ALG3) (1); Protein modification > glycosylation > N-linked glycosylation > dolichol-phosphate-linked oligosaccharide precursor assembly > alpha-1,2-mannosyltransferase (ALG9) (1); Protein modification > glycosylation > N-linked glycosylation > dolichol-phosphate-linked oligosaccharide precursor assembly > alpha-1,3-glucosyltransferase (ALG6) (1)

Protein modification > glycosylation > N-linked glycosylation > dolichol-phosphate-linked oligosaccharide precursor assembly > UDP-N-acetylglucosamine-phosphate transferase (ALG7) (1):
- OsKitaake07g260300

Protein modification > glycosylation > N-linked glycosylation > dolichol-phosphate-linked oligosaccharide precursor assembly > alpha-1,3-glucosyltransferase (ALG8) (1):
- OsKitaake02g292000

Protein modification > glycosylation > N-linked glycosylation > dolichol-phosphate-linked oligosaccharide precursor assembly > alpha-1,2 glucosyltransferase (ALG10) (1):
OsKitaake04g188900

Protein modification > glycosylation > N-linked glycosylation > dolichol-phosphate-linked oligosaccharide precursor assembly > flippase (RFT1) (1):
- OsKitaake07g143900

Protein modification > glycosylation > N-linked glycosylation > dolichol-phosphate-linked oligosaccharide precursor assembly > ALG13-ALG14 UDP-N-acetylglucosamine transferase heterodimer (2):
- OsKitaake02g164800
- OsKitaake03g220400

Protein modification > glycosylation > N-linked glycosylation > dolichol-phosphate-linked oligosaccharide precursor assembly > beta-1,4-mannosyl-transferase (ALG1) (2):
OsKitaake03g062800, OsKitaake06g189000

Protein modification > glycosylation > N-linked glycosylation > dolichol-phosphate-linked oligosaccharide precursor assembly > alpha-1,3/1,6-mannosyltransferase (ALG2) (1):
- OsKitaake04g242300

Protein modification > glycosylation > N-linked glycosylation > dolichol-phosphate-linked oligosaccharide precursor assembly > alpha-1,2-mannosyltransferase (ALG11) (1):
OsKitaake12g191200

Protein modification > glycosylation > N-linked glycosylation > dolichol-phosphate-linked oligosaccharide precursor assembly > alpha-1,6 mannosyltransferase (ALG12) (1):
- OsKitaake04g213400

Protein modification > glycosylation > N-linked glycosylation > dolichol-phosphate-linked oligosaccharide precursor assembly > alpha-1,3-mannosyltransferase (ALG3) (1):
- OsKitaake01g051100

Protein modification > glycosylation > N-linked glycosylation > dolichol-phosphate-linked oligosaccharide precursor assembly > alpha-1,2-mannosyltransferase (ALG9) (1):
- OsKitaake01g076800

Protein modification > glycosylation > N-linked glycosylation > dolichol-phosphate-linked oligosaccharide precursor assembly > alpha-1,3-glucosyltransferase (ALG6) (1):
OsKitaake07g043300
